Valine, leucine, and isoleucine metabolism in Thalassobacillus devorans MSP14
Subsystem of EMBL GEMs Thalassobacillus devorans MSP14, a genome-scale metabolic model of Thalassobacillus devorans MSP14. It holds 19 reactions and 17 genes.
The model file names no subsystems; reactions are grouped by the subsystem or pathway that their identifiers have in BiGG, VMH, KEGG or MetaCyc, so a group may be only a fragment of its pathway.

1. 3-hydroxyisobutyryl-CoA hydrolase (3HBCOAHL), EC 3.1.2.4
   H2O + (S)-3-Hydroxyisobutyryl-CoA -> CoA + H+ + 3-Hydroxy-2-methylpropanoate  (cytosol)

2. Acetolactate synthase (ACLS), EC 2.2.1.6
   H+ + 2 Pyruvate -> (S)-2-Acetolactate + CO2  (cytosol)
   Genes: WP_028782591.1 and WP_028782592.1

3. Ketol-acid reductoisomerase (2,3-dihydroxy-3-methylbutanoate) (KARA1), EC 1.1.1.86
   (R)-2,3-Dihydroxy-3-methylbutanoate + NADP+ <-> (S)-2-Acetolactate + H+ + NADPH  (cytosol)
   Genes: WP_028782590.1

4. Acyl CoA dehydrogenase  isobutyryl CoA (ACOADH2), EC 1.3.99.2
   O2 + 2 Isobutyryl-CoA -> 2 H2O + 2 2-Methylprop-2-enoyl-CoA  (cytosol)
   Genes: WP_028782907.1 or WP_028783611.1 or WP_028785083.1

5. Dihydroxy-acid dehydratase (2,3-dihydroxy-3-methylbutanoate) (DHAD1), EC 4.2.1.9
   (R)-2,3-Dihydroxy-3-methylbutanoate -> 3-Methyl-2-oxobutanoate + H2O  (cytosol)
   Genes: WP_028783652.1 or WP_028783852.1

6. 2-isopropylmalate synthase (IPPS), EC 2.3.3.13
   3-Methyl-2-oxobutanoate + Acetyl-CoA + H2O -> 3-Carboxy-3-hydroxy-4-methylpentanoate + CoA + H+  (cytosol)
   Genes: WP_028782589.1

7. 2-isopropylmalate hydratase (IPPMIb), EC 4.2.1.33
   2-Isopropylmaleate + H2O <-> 3-Carboxy-3-hydroxy-4-methylpentanoate  (cytosol)
   Genes: WP_028782586.1 and WP_028782587.1

8. Valine dehydrogenase (VALDHr), EC 1.4.1.23, 1.4.1.9
   H2O + NAD+ + L-Valine <-> 3-Methyl-2-oxobutanoate + H+ + NADH + Ammonium  (cytosol)
   Genes: WP_028783150.1

9. Valine transaminase (VALTA), EC 2.6.1.6
   2-Oxoglutarate + L-Valine <-> 3-Methyl-2-oxobutanoate + L-Glutamate  (cytosol)
   Genes: WP_028782479.1 or WP_028782593.1

10. Isoleucine transaminase (ILETA), EC 2.6.1.42
   2-Oxoglutarate + L-Isoleucine <-> (S)-3-Methyl-2-oxopentanoate + L-Glutamate  (cytosol)
   Genes: WP_028782479.1 or WP_028782593.1

11. Leucine transaminase (LEUTA), EC 2.6.1.67
   2-Oxoglutarate + L-Leucine <-> 4-Methyl-2-oxopentanoate + L-Glutamate  (cytosol)
   Genes: WP_028782479.1 or WP_028782593.1

12. L leucine dehydrogenase (LLEUDr), EC 1.4.1.9
   H2O + L-Leucine + NAD+ <-> 4-Methyl-2-oxopentanoate + H+ + NADH + Ammonium  (cytosol)
   Genes: WP_028783150.1

13. 3-isopropylmalate dehydrogenase (IPMD), EC 1.1.1.85
   3-Carboxy-2-hydroxy-4-methylpentanoate + NAD+ -> 3-Carboxy-4-methyl-2-oxopentanoate + H+ + NADH  (cytosol)
   Genes: WP_028782588.1

14. 2-Oxo-4-methyl-3-carboxypentanoate decarboxylation (OMCDC), EC 1.1.1.85
   3-Carboxy-4-methyl-2-oxopentanoate + H+ -> 4-Methyl-2-oxopentanoate + CO2  (cytosol)
   Genes: none (spontaneous)

15. 3-isopropylmalate dehydratase (IPPMIa), EC 4.2.1.33
   3-Carboxy-2-hydroxy-4-methylpentanoate <-> 2-Isopropylmaleate + H2O  (cytosol)
   Genes: WP_028782586.1 and WP_028782587.1

16. L-threonine deaminase (THRD_L), EC 4.3.1.19
   L-Threonine -> 2-Oxobutanoate + Ammonium  (cytosol)
   Genes: WP_028785035.1 or WP_037985657.1

17. 2-aceto-2-hydroxybutanoate synthase (ACHBS), EC 2.2.1.6
   2-Oxobutanoate + H+ + Pyruvate -> (S)-2-Aceto-2-hydroxybutanoate + CO2  (cytosol)
   Genes: WP_028782591.1 and WP_028782592.1

18. Ketol-acid reductoisomerase (2-Acetolactate) (KARA2), EC 1.1.1.86
   (S)-2-Aceto-2-hydroxybutanoate + H+ + NADPH <-> (R)-2,3-Dihydroxy-3-methylpentanoate + NADP+  (cytosol)
   Genes: WP_028782590.1

19. Dihydroxy-acid dehydratase (2,3-dihydroxy-3-methylpentanoate) (DHAD2), EC 4.2.1.9
   (R)-2,3-Dihydroxy-3-methylpentanoate -> (S)-3-Methyl-2-oxopentanoate + H2O  (cytosol)
   Genes: WP_028783652.1 or WP_028783852.1